A KEGG organism pathway
Organism: Parus major (Great Tit) (Eukaryotes > Animals > Birds > Passeriformes)
Derived from the reference map by orthology, which does not show that the pathway is active here.

Interactions and regulation (reference wiring, genes placed by orthology):
- RPTOR binds MTOR.
- MTOR binds MLST8.
- The complex of RPTOR + MTOR + MLST8 inhibits the complex of ULK2 + ATG13 + ATG101 by phosphorylation.
- The complex of RPTOR + MTOR + MLST8 activates IGBP1.
- IGBP1 activates PPP2CB/PPP2CA.
- PPP2CB/PPP2CA inhibits the complex of ULK2 + ATG13 + ATG101 by dephosphorylation.
- ULK2 activates ATG13.
- ATG13 binds ATG101.
- PIK3C3 activates 1-Phosphatidyl-D-myo-inositol by phosphorylation.
- ATG10 activates ATG12.
- ATG5 binds ATG12.
- ATG16L1 binds the complex of ATG12 + ATG5.
- The complex of ATG16L1 + ATG12 + ATG5 indirectly activates GABARAPL1/GABARAPL2.
- The complex of ATG16L1 + ATG12 + ATG5 activates ATG3.
- ATG3 activates GABARAPL1/GABARAPL2.
- ATG4A/ATG4C/ATG4B activates GABARAPL1/GABARAPL2.
- ATG4A/ATG4C/ATG4B inhibits the complex of GABARAPL1/GABARAPL2 + Phosphatidylethanolamine.
- ATG7 activates ATG12 and GABARAPL1/GABARAPL2.

Genes:
- RPTOR (107212280): regulatory-associated protein of mTOR [K07204]
- MTOR (107213730): serine/threonine-protein kinase mTOR isoform X1 [K07203; EC 2.7.11.1]
- MLST8 (107211425): target of rapamycin complex subunit LST8 [K08266]
- ULK2 (107212703): serine/threonine-protein kinase ULK2 [K08269; EC 2.7.11.1]
- ATG13 (107205652): autophagy-related protein 13 isoform X1 [K08331]
- ATG101 (107198568): autophagy-related protein 101 isoform X1 [K19730]
- IGBP1 (107204041): immunoglobulin-binding protein 1 isoform X1 [K17606]
- PPP2CB (107203383): serine/threonine-protein phosphatase 2A catalytic subunit beta isoform [K04382; EC 3.1.3.16]
- PPP2CA (107210640): serine/threonine-protein phosphatase 2A catalytic subunit alpha isoform [K04382; EC 3.1.3.16]
- ATG9A (107207763): autophagy-related protein 9A isoform X1 [K17907]
- ATG9B (107215446): autophagy-related protein 9B [K17907]
- ATG2B (107205818): autophagy-related protein 2 homolog B isoform X1 [K17906]
- WIPI2 (107211238): WD repeat domain phosphoinositide-interacting protein 2 isoform X2 [K17908]
- WIPI1 (107212470): WD repeat domain phosphoinositide-interacting protein 1 [K17908]
- BECN1 (107215189): beclin-1 [K08334]
- PIK3C3 (107216245): phosphatidylinositol 3-kinase catalytic subunit type 3 isoform X2 [K00914; EC 2.7.1.137]
- PIK3R4 (107200638): phosphoinositide 3-kinase regulatory subunit 4 [K08333; EC 2.7.11.1]
- ATG12 (107216224): ubiquitin-like protein ATG12 [K08336]
- ATG5 (107201652): autophagy protein 5 isoform X2 [K08339]
- ATG16L1 (107208667): autophagy-related protein 16-1 isoform X1 [K17890]
- ATG7 (107210238): ubiquitin-like modifier-activating enzyme ATG7 isoform X7 [K08337]
- ATG10 (107216310): ubiquitin-like-conjugating enzyme ATG10 isoform X2 [K17888]
- ATG3 (107200319): ubiquitin-like-conjugating enzyme ATG3 [K08343]
- GABARAPL1 (107204943): gamma-aminobutyric acid receptor-associated protein-like 1 [K08341]
- GABARAPL2 (107209781): gamma-aminobutyric acid receptor-associated protein-like 2 [K08341]
- ATG4A (107203720): cysteine protease ATG4A isoform X1 [K08342; EC 3.4.22.-]
- ATG4C (107208310): cysteine protease ATG4C isoform X1 [K08342; EC 3.4.22.-]
- ATG4B (107208821): cysteine protease ATG4B isoform X1 [K08342; EC 3.4.22.-]

Name of this pathway: Autophagy - other - Parus major (Great Tit)
KEGG pathway pmaj04136
Class: Cellular Processes > Transport and catabolism

Autophagy is a degradative pathway for the removal of cytoplasmic materials in eukaryotic cells, and is characterized by the formation of a double-membrane structure called the autophagosome, either in a housekeeping capacity or during stress and senescence. The process of autophagy could be divided into several stages: induction, vesicle nucleation, elongation and closure, and fusion and digestion. Most essential autophagic machineries are conserved throughout eukaryotes (see map04140 for animals and map04138 for fungi). This map is for other eukaryotes including plants and protists, where autophagy related genes (ATGs) play similar roles in the life cycle. However, autophagy has been relatively less studied in lower eukaryotes.
